CTP biosynthesis via salvage pathway in Halorubrum aidingense JCM 13560

Class: Pyrimidine metabolism. Proteins placed by automatic annotation (unreviewed entries).

Sub-pathway: CTP from cytidine
Step 1 of 3: uridine/cytidine kinase (EC 2.7.1.48). Genes: udk (C461_07769, M0PBS6)
  cytidine + ATP = CMP + ADP + H(+) [RHEA:24674]
  uridine + ATP = UMP + ADP + H(+) [RHEA:16825]
